Organism: Chenopodium quinoa
Source: MapMan bin assignment (PLAZA 5.0)

Alpha-class (51):
AUR62001349, AUR62004766, AUR62008506, AUR62010206, AUR62010561, AUR62010562, AUR62010563, AUR62012104, AUR62024921, AUR62024923, AUR62024925, AUR62025807, AUR62026939, AUR62029377, AUR62034258, AUR62037485, AUR62038109, LOC110682089, LOC110682766, LOC110684050, LOC110686135, LOC110688411, LOC110700610, LOC110702300, LOC110702382,
LOC110702383, LOC110704464, LOC110704465, LOC110704466, LOC110706336, LOC110712774, LOC110715286, LOC110721352, LOC110721353, LOC110721381, LOC110721382, LOC110721690, LOC110726221, LOC110726224, LOC110726437, LOC110729979, LOC110729980, LOC110729981, LOC110732241, LOC110732242, LOC110732650, LOC110734932, LOC110735204, LOC110735205, LOC110735206,
LOC110735207

Alpha-like-class (7):
- AUR62012951
- AUR62009959
- LOC110738590 (expansin-like A2)
- AUR62044177
- LOC110737637 (expansin-like A1)
- AUR62044290
- AUR62009960

Beta-class (2):
- AUR62037361
- LOC110683724 (expansin-B3-like)

Beta-like-class (7):
- AUR62007161
- LOC110722779 (expansin-like B1)
- LOC110730005 (expansin-like B1)
- LOC110730301 (expansin-like B1)
- LOC110730302 (expansin-like B1)
- LOC110730303 (expansin-like B1)
- LOC110732471 (expansin-like B1)

MapMan bin: Cell wall organisation > cell wall proteins > expansin activities
Identifier: 21.4.2
Parent bin: Cell wall organisation > cell wall proteins
Child terms with annotated genes: Cell wall organisation > cell wall proteins > expansin activities > alpha-class expansin (51); Cell wall organisation > cell wall proteins > expansin activities > alpha-like-class expansin (7); Cell wall organisation > cell wall proteins > expansin activities > beta-class expansin (2); Cell wall organisation > cell wall proteins > expansin activities > beta-like-class expansin (7)
